C5-Branched dibasic acid metabolism - Sphingomonas rhizophila
KEGG pathway srhi00660
Organism: Sphingomonas rhizophila (Prokaryotes > Bacteria > Alphaproteobacteria > Sphingomonas)
The steps and any description are KEGG's general ones. This genome's genes are matched to them by orthology.
Class: Metabolism > Carbohydrate metabolism

Reactions:
D-erythro-3-Methylmalate <=> 2-Oxobutanoate. 2-Oxobutanoate + CO2 + NADH + H+ <=> D-erythro-3-Methylmalate + NAD+ (R00994, EC 1.1.1.85). Catalysed by 3-isopropylmalate dehydrogenase: H9L12_01700.
Pyruvate => (S)-2-Acetolactate. (S)-2-Acetolactate + CO2 <=> 2 Pyruvate (R00226, EC 2.2.1.6). Catalysed by acetolactate synthase I/II/III large subunit: H9L12_07890.
Itaconate <=> Itaconyl-CoA. ATP + Itaconate + CoA <=> ADP + Orthophosphate + Itaconyl-CoA (R02404, EC 6.2.1.5). Catalysed by succinyl-CoA synthetase alpha subunit: sucD (H9L12_08775).
